Clusters of the STRING functional association network
Organism: Panicum hallii var. hallii
Each line gives the genes, then the name.

GQ55_9G470200, GQ55_7G289400, GQ55_6G001100, GQ55_6G215200, GQ55_3G284800, GQ55_1G027200 -> Nuclear cyclin-dependent protein kinase holoenzyme complex, and CID domain
GQ55_9G209200, GQ55_5G085500, GQ55_4G274200, GQ55_2G283500, GQ55_1G315400, GQ55_1G422200 -> DEP domain, and CTD phosphatase Fcp1
GQ55_7G247000, GQ55_6G001400, GQ55_5G144400, GQ55_5G213800, GQ55_4G065500, GQ55_2G147100, GQ55_2G373900 -> Mitochondrial transcription initiation, and High mobility group protein HMGB, plant
GQ55_9G030100, GQ55_9G092100, GQ55_9G192000, GQ55_9G410100, GQ55_9G468100, GQ55_9G575400, GQ55_8G172500, GQ55_8G246200, GQ55_8G263800, GQ55_7G112300, GQ55_7G185600, GQ55_7G196300, GQ55_7G316300, GQ55_7G332400, GQ55_6G047100, GQ55_5G021200, GQ55_5G091300, GQ55_5G133600, GQ55_5G397400, GQ55_5G494600, GQ55_3G119700, GQ55_3G127000, GQ55_3G213900, GQ55_3G246800, GQ55_3G264700, GQ55_2G393200, GQ55_2G454600, GQ55_2G469100, GQ55_1G229300, GQ55_1G377800, GQ55_1G398300 -> Mixed, incl. Universal stress protein A family, and Elongin complex
GQ55_9G092100, GQ55_9G192000, GQ55_9G410100, GQ55_9G468100, GQ55_8G246200, GQ55_7G185600, GQ55_7G316300, GQ55_7G332400, GQ55_5G021200, GQ55_5G091300, GQ55_5G494600, GQ55_3G119700, GQ55_3G127000, GQ55_3G246800, GQ55_3G264700, GQ55_2G469100, GQ55_1G377800 -> Mixed, incl. Universal stress protein A family, and Protein JINGUBANG-like
GQ55_9G092100, GQ55_9G192000, GQ55_9G410100, GQ55_8G246200, GQ55_7G185600, GQ55_7G316300, GQ55_7G332400, GQ55_5G021200, GQ55_5G494600, GQ55_3G264700, GQ55_2G469100, GQ55_1G377800 -> Mixed, incl. Protein JINGUBANG-like, and Regulation of wax biosynthetic process
GQ55_9G192000, GQ55_9G410100, GQ55_8G246200, GQ55_7G185600, GQ55_7G316300, GQ55_7G332400, GQ55_1G377800 -> Mixed, incl. Regulation of wax biosynthetic process, and Elongation factor Tu C-terminal domain
GQ55_9G152700, GQ55_8G079500, GQ55_3G244700, GQ55_2G193500, GQ55_1G362200 -> Mixed, incl. EGF-type aspartate/asparagine hydroxylation site, and Legume lectin domain
GQ55_9G030100, GQ55_9G575400, GQ55_8G172500, GQ55_8G263800, GQ55_7G112300, GQ55_7G196300, GQ55_6G047100, GQ55_2G393200, GQ55_2G454600, GQ55_1G229300 -> Elongin complex, and F-box protein At5g50450/At1g67340-like
GQ55_8G263800, GQ55_7G112300, GQ55_7G196300, GQ55_2G454600, GQ55_1G229300 -> F-box protein At5g50450/At1g67340-like, and Elongin-C
GQ55_9G036400, GQ55_9G093000, GQ55_9G169400, GQ55_9G233000, GQ55_9G378300, GQ55_9G615100, GQ55_8G125900, GQ55_8G225800, GQ55_7G041700, GQ55_6G077800, GQ55_6G077700, GQ55_6G078000, GQ55_6G088400, GQ55_6G105300, GQ55_6G115700, GQ55_6G115800, GQ55_6G127400, GQ55_6G163600, GQ55_6G173200, GQ55_6G184400, GQ55_5G054900, GQ55_5G105100, GQ55_5G105000, GQ55_5G161300, GQ55_5G193500, GQ55_5G224200, GQ55_5G224100, GQ55_5G241800, GQ55_5G367500, GQ55_5G408900, GQ55_5G453700, GQ55_5G459700, GQ55_4G141200, GQ55_4G218300, GQ55_4G242400, GQ55_4G271900, GQ55_4G281000, GQ55_3G312300, GQ55_3G312400, GQ55_3G317100, GQ55_3G317200, GQ55_3G348200, GQ55_3G376700, GQ55_3G384900, GQ55_3G384800, GQ55_3G436700, GQ55_2G167300, GQ55_2G198500, GQ55_2G265700, GQ55_2G420300, GQ55_2G481400, GQ55_1G184800, GQ55_1G189700, GQ55_1G289300, GQ55_1G309700, GQ55_1G347200, GQ55_1G390000, GQ55_1G389900, GQ55_1G449900 -> Mixed, incl. SWR1-complex protein 5/Craniofacial development protein 1/2, and DNA binding domain with preference for A/T rich regions
GQ55_8G251100, GQ55_7G141400, GQ55_5G393200, GQ55_3G399700, GQ55_2G445600 -> Mixed, incl. MCAfunc domain, and Leaf vascular tissue pattern formation
GQ55_9G036400, GQ55_9G169400, GQ55_9G233000, GQ55_9G378300, GQ55_9G615100, GQ55_8G125900, GQ55_8G225800, GQ55_7G041700, GQ55_6G077800, GQ55_6G077700, GQ55_6G078000, GQ55_6G088400, GQ55_6G105300, GQ55_6G115700, GQ55_6G115800, GQ55_6G127400, GQ55_6G163600, GQ55_6G173200, GQ55_6G184400, GQ55_5G054900, GQ55_5G105100, GQ55_5G161300, GQ55_5G193500, GQ55_5G224200, GQ55_5G224100, GQ55_5G241800, GQ55_5G367500, GQ55_5G408900, GQ55_5G453700, GQ55_5G459700, GQ55_4G141200, GQ55_4G218300, GQ55_4G242400, GQ55_4G271900, GQ55_3G312300, GQ55_3G312400, GQ55_3G317200, GQ55_3G348200, GQ55_3G376700, GQ55_3G384900, GQ55_3G384800, GQ55_3G436700, GQ55_2G167300, GQ55_2G265700, GQ55_2G420300, GQ55_2G481400, GQ55_1G184800, GQ55_1G189700, GQ55_1G289300, GQ55_1G309700, GQ55_1G347200, GQ55_1G390000, GQ55_1G389900, GQ55_1G449900 -> Mixed, incl. SWR1-complex protein 5/Craniofacial development protein 1/2, and DNA binding domain with preference for A/T rich regions
GQ55_9G036400, GQ55_9G169400, GQ55_9G233000, GQ55_9G378300, GQ55_9G615100, GQ55_8G125900, GQ55_7G041700, GQ55_6G077800, GQ55_6G077700, GQ55_6G078000, GQ55_6G088400, GQ55_6G105300, GQ55_6G115700, GQ55_6G115800, GQ55_6G127400, GQ55_6G163600, GQ55_6G173200, GQ55_6G184400, GQ55_5G054900, GQ55_5G161300, GQ55_5G193500, GQ55_5G224100, GQ55_5G241800, GQ55_5G367500, GQ55_5G408900, GQ55_5G453700, GQ55_5G459700, GQ55_4G141200, GQ55_4G218300, GQ55_4G242400, GQ55_4G271900, GQ55_3G312300, GQ55_3G312400, GQ55_3G317200, GQ55_3G348200, GQ55_3G376700, GQ55_3G384900, GQ55_3G436700, GQ55_2G167300, GQ55_2G265700, GQ55_2G481400, GQ55_1G189700, GQ55_1G289300, GQ55_1G309700, GQ55_1G347200, GQ55_1G390000, GQ55_1G389900, GQ55_1G449900 -> Mixed, incl. SWR1-complex protein 5/Craniofacial development protein 1/2, and DNA binding domain with preference for A/T rich regions
GQ55_9G036400, GQ55_9G169400, GQ55_9G233000, GQ55_9G378300, GQ55_9G615100, GQ55_8G125900, GQ55_7G041700, GQ55_6G077800, GQ55_6G077700, GQ55_6G078000, GQ55_6G088400, GQ55_6G105300, GQ55_6G115700, GQ55_6G115800, GQ55_6G127400, GQ55_6G163600, GQ55_6G184400, GQ55_5G054900, GQ55_5G161300, GQ55_5G193500, GQ55_5G224100, GQ55_5G241800, GQ55_5G367500, GQ55_5G408900, GQ55_5G453700, GQ55_5G459700, GQ55_4G141200, GQ55_4G242400, GQ55_4G271900, GQ55_3G312300, GQ55_3G312400, GQ55_3G317200, GQ55_3G348200, GQ55_3G376700, GQ55_2G265700, GQ55_2G481400, GQ55_1G189700, GQ55_1G289300, GQ55_1G309700, GQ55_1G347200, GQ55_1G390000, GQ55_1G389900 -> Mixed, incl. SWR1-complex protein 5/Craniofacial development protein 1/2, and DNA binding domain with preference for A/T rich regions
GQ55_9G036400, GQ55_9G233000, GQ55_9G378300, GQ55_8G125900, GQ55_7G041700, GQ55_6G077800, GQ55_6G077700, GQ55_6G078000, GQ55_6G088400, GQ55_6G115700, GQ55_6G115800, GQ55_6G127400, GQ55_6G184400, GQ55_5G054900, GQ55_5G161300, GQ55_5G193500, GQ55_5G224100, GQ55_5G241800, GQ55_5G367500, GQ55_5G408900, GQ55_5G453700, GQ55_5G459700, GQ55_4G141200, GQ55_4G271900, GQ55_3G312300, GQ55_3G312400, GQ55_3G317200, GQ55_3G348200, GQ55_3G376700, GQ55_2G265700, GQ55_2G481400, GQ55_1G189700, GQ55_1G289300, GQ55_1G309700, GQ55_1G347200, GQ55_1G389900 -> Mixed, incl. SWR1-complex protein 5/Craniofacial development protein 1/2, and DNA binding domain with preference for A/T rich regions
GQ55_9G036400, GQ55_9G233000, GQ55_9G378300, GQ55_7G041700, GQ55_6G077700, GQ55_6G078000, GQ55_6G088400, GQ55_6G115700, GQ55_6G115800, GQ55_6G127400, GQ55_6G184400, GQ55_5G161300, GQ55_5G193500, GQ55_5G224100, GQ55_5G241800, GQ55_5G367500, GQ55_5G408900, GQ55_5G453700, GQ55_4G141200, GQ55_4G271900, GQ55_3G312300, GQ55_3G317200, GQ55_3G348200, GQ55_2G265700, GQ55_2G481400, GQ55_1G189700, GQ55_1G289300, GQ55_1G309700, GQ55_1G347200, GQ55_1G389900 -> Mixed, incl. SWR1-complex protein 5/Craniofacial development protein 1/2, and DNA binding domain with preference for A/T rich regions
GQ55_9G036400, GQ55_9G233000, GQ55_9G378300, GQ55_6G078000, GQ55_6G115700, GQ55_6G115800, GQ55_6G184400, GQ55_5G161300, GQ55_5G193500, GQ55_5G224100, GQ55_5G241800, GQ55_5G367500, GQ55_5G408900, GQ55_5G453700, GQ55_4G141200, GQ55_4G271900, GQ55_3G312300, GQ55_3G348200, GQ55_2G265700, GQ55_1G189700, GQ55_1G289300, GQ55_1G309700, GQ55_1G347200, GQ55_1G389900 -> Mixed, incl. SWR1-complex protein 5/Craniofacial development protein 1/2, and DNA binding domain with preference for A/T rich regions
GQ55_9G036400, GQ55_9G233000, GQ55_9G378300, GQ55_6G115700, GQ55_6G115800, GQ55_6G184400, GQ55_5G161300, GQ55_5G224100, GQ55_5G241800, GQ55_5G367500, GQ55_5G408900, GQ55_5G453700, GQ55_4G141200, GQ55_4G271900, GQ55_1G189700, GQ55_1G289300, GQ55_1G309700, GQ55_1G389900 -> Mixed, incl. SWR1-complex protein 5/Craniofacial development protein 1/2, and Reverse transcriptase domain
GQ55_6G184400, GQ55_5G161300, GQ55_5G224100, GQ55_5G241800, GQ55_5G367500, GQ55_5G408900, GQ55_5G453700, GQ55_4G141200, GQ55_1G189700, GQ55_1G289300, GQ55_1G309700, GQ55_1G389900 -> Mixed, incl. SWR1-complex protein 5/Craniofacial development protein 1/2, and Reverse transcriptase domain
GQ55_5G161300, GQ55_5G241800, GQ55_5G453700, GQ55_4G141200, GQ55_1G309700, GQ55_1G389900 -> Mixed, incl. SWR1-complex protein 5/Craniofacial development protein 1/2, and Reverse transcriptase domain
GQ55_9G071400, GQ55_9G169300, GQ55_9G185800, GQ55_9G203400, GQ55_9G233100, GQ55_9G238900, GQ55_9G239500, GQ55_9G571700, GQ55_8G009000, GQ55_8G069400, GQ55_8G201200, GQ55_8G231700, GQ55_7G080900, GQ55_7G290600, GQ55_7G290700, GQ55_7G316100, GQ55_6G023000, GQ55_6G074800, GQ55_6G076000, GQ55_6G071700, GQ55_6G077500, GQ55_6G114100, GQ55_6G127500, GQ55_6G148400, GQ55_6G175500, GQ55_6G198200, GQ55_6G198300, GQ55_6G227500, GQ55_4G053000, GQ55_4G141300, GQ55_3G390400, GQ55_3G417800, GQ55_2G021100, GQ55_2G021000, GQ55_2G114900, GQ55_1G289200, GQ55_1G289400 -> BTB/POZ and MATH domain-containing protein 1-6, and Reverse transcriptase domain
GQ55_9G071400, GQ55_9G169300, GQ55_9G185800, GQ55_9G203400, GQ55_9G233100, GQ55_9G239500, GQ55_9G571700, GQ55_8G009000, GQ55_8G201200, GQ55_7G080900, GQ55_7G316100, GQ55_6G023000, GQ55_6G074800, GQ55_6G071700, GQ55_6G114100, GQ55_6G148400, GQ55_6G175500, GQ55_6G198200, GQ55_6G198300, GQ55_6G227500, GQ55_4G053000, GQ55_3G390400, GQ55_3G417800, GQ55_2G021100, GQ55_2G021000, GQ55_1G289200 -> BTB/POZ and MATH domain-containing protein 1-6, and SWR1-complex protein 5/Craniofacial development protein 1/2
GQ55_9G169300, GQ55_9G185800, GQ55_9G203400, GQ55_9G571700, GQ55_8G009000, GQ55_8G201200, GQ55_7G080900, GQ55_6G074800, GQ55_6G071700, GQ55_6G148400, GQ55_6G175500, GQ55_6G198200, GQ55_6G198300, GQ55_6G227500, GQ55_3G417800, GQ55_2G021000 -> BTB/POZ and MATH domain-containing protein 1-6, and SWR1-complex protein 5/Craniofacial development protein 1/2
GQ55_9G185800, GQ55_9G203400, GQ55_8G201200, GQ55_7G080900, GQ55_6G071700, GQ55_6G175500, GQ55_6G198200, GQ55_6G227500, GQ55_3G417800, GQ55_2G021000 -> Mixed, incl. Ribosome-inactivating protein, subdomain 2, and SWR1-complex protein 5/Craniofacial development protein 1/2
GQ55_8G201200, GQ55_7G080900, GQ55_6G175500, GQ55_3G417800, GQ55_2G021000 -> Mixed, incl. Ribosome-inactivating protein, subdomain 2, and SWR1-complex protein 5/Craniofacial development protein 1/2
GQ55_9G169300, GQ55_9G571700, GQ55_8G009000, GQ55_6G074800, GQ55_6G148400, GQ55_6G198300 -> BTB/POZ and MATH domain-containing protein 1-6, and Reverse transcriptase domain
GQ55_9G372900, GQ55_7G078900, GQ55_3G200400, GQ55_3G391100, GQ55_1G310100 -> Mixed, incl. S-locus receptor kinase, C-terminal, and Legume lectin, beta chain, Mn/Ca-binding site
GQ55_9G239500, GQ55_6G023000, GQ55_6G114100, GQ55_3G390400, GQ55_2G021100, GQ55_1G289200 -> Mixed, incl. Meprin and TRAF homology, and DNA/RNA polymerase superfamily
GQ55_9G238900, GQ55_7G290600, GQ55_6G077500, GQ55_6G127500, GQ55_4G141300 -> BTB/POZ and MATH domain-containing protein 1-6, and Reverse transcriptase domain
GQ55_9G003600, GQ55_9G019300, GQ55_9G164500, GQ55_9G172700, GQ55_9G202400, GQ55_9G239800, GQ55_9G242600, GQ55_9G245200, GQ55_9G242400, GQ55_9G243700, GQ55_9G243500, GQ55_9G245300, GQ55_3G007000, GQ55_8G021600, GQ55_8G232100, GQ55_8G231900, GQ55_7G099600, GQ55_7G291000, GQ55_7G290300, GQ55_7G290400, GQ55_7G316000, GQ55_6G022900, GQ55_6G072400, GQ55_6G071900, GQ55_6G072300, GQ55_6G077300, GQ55_6G073500, GQ55_6G222100, GQ55_6G232100, GQ55_6G245900, GQ55_6G259200, GQ55_6G258700, GQ55_6G259400, GQ55_6G258600, GQ55_6G258900, GQ55_6G259000, GQ55_5G062800, GQ55_5G084100, GQ55_5G187300, GQ55_5G220500, GQ55_5G220400, GQ55_5G262600, GQ55_4G052800, GQ55_4G242000, GQ55_4G251300, GQ55_3G147600, GQ55_3G187100, GQ55_3G449200, GQ55_2G017100, GQ55_2G053500, GQ55_2G089600, GQ55_2G106100, GQ55_2G113100, GQ55_2G197700, GQ55_2G214100, GQ55_2G226000, GQ55_2G358100, GQ55_2G458500, GQ55_1G077500, GQ55_1G259900 -> BTB/POZ and MATH domain-containing protein 1-6, and C2H2-type zinc-finger protein AZF1/2/3-like
GQ55_9G003600, GQ55_9G019300, GQ55_9G172700, GQ55_9G202400, GQ55_9G239800, GQ55_9G245200, GQ55_9G243500, GQ55_9G245300, GQ55_3G007000, GQ55_8G021600, GQ55_8G232100, GQ55_7G099600, GQ55_7G290300, GQ55_7G316000, GQ55_6G022900, GQ55_6G072300, GQ55_6G077300, GQ55_6G222100, GQ55_6G245900, GQ55_6G258700, GQ55_6G259400, GQ55_6G258900, GQ55_6G259000, GQ55_5G062800, GQ55_5G187300, GQ55_5G220400, GQ55_4G052800, GQ55_4G251300, GQ55_3G147600, GQ55_3G187100, GQ55_2G017100, GQ55_2G089600, GQ55_2G106100, GQ55_2G197700, GQ55_2G226000, GQ55_2G358100, GQ55_1G077500 -> BTB/POZ and MATH domain-containing protein 1-6, and N6-(Delta2-isopentenyl)-adenosine 5-monophosphate phosphoribohydrolase activity
GQ55_9G003600, GQ55_9G019300, GQ55_9G172700, GQ55_9G202400, GQ55_9G239800, GQ55_9G245200, GQ55_9G243500, GQ55_3G007000, GQ55_8G021600, GQ55_8G232100, GQ55_7G316000, GQ55_6G022900, GQ55_6G072300, GQ55_6G077300, GQ55_6G222100, GQ55_6G245900, GQ55_6G258700, GQ55_6G259400, GQ55_6G258900, GQ55_6G259000, GQ55_5G062800, GQ55_5G187300, GQ55_5G220400, GQ55_4G251300, GQ55_3G147600, GQ55_2G017100, GQ55_2G089600, GQ55_2G106100, GQ55_2G226000, GQ55_2G358100, GQ55_1G077500 -> BTB/POZ and MATH domain-containing protein 1-6, and N6-(Delta2-isopentenyl)-adenosine 5-monophosphate phosphoribohydrolase activity
GQ55_9G003600, GQ55_9G172700, GQ55_9G239800, GQ55_9G245200, GQ55_9G243500, GQ55_8G021600, GQ55_7G316000, GQ55_6G022900, GQ55_6G077300, GQ55_6G259400, GQ55_5G062800, GQ55_5G187300, GQ55_5G220400, GQ55_4G251300, GQ55_2G089600, GQ55_2G106100, GQ55_2G226000, GQ55_2G358100 -> BTB/POZ and MATH domain-containing protein 1-6, and N6-(Delta2-isopentenyl)-adenosine 5-monophosphate phosphoribohydrolase activity
GQ55_9G172700, GQ55_9G245200, GQ55_8G021600, GQ55_7G316000, GQ55_6G022900, GQ55_6G077300, GQ55_6G259400, GQ55_5G062800, GQ55_5G220400, GQ55_4G251300, GQ55_2G226000, GQ55_2G358100 -> C2H2-type zinc-finger protein AZF1/2/3-like, and BTB/POZ and MATH domain-containing protein 1-6
GQ55_7G316000, GQ55_6G077300, GQ55_6G259400, GQ55_5G062800, GQ55_5G220400, GQ55_2G226000 -> C2H2-type zinc-finger protein AZF1/2/3-like, and BTB/POZ and MATH domain-containing protein 1-6
GQ55_9G019300, GQ55_9G202400, GQ55_3G007000, GQ55_8G232100, GQ55_6G072300, GQ55_6G245900, GQ55_6G258700, GQ55_6G259000, GQ55_3G147600, GQ55_2G017100, GQ55_1G077500 -> Mostly uncharacterized, incl. N6-(Delta2-isopentenyl)-adenosine 5-monophosphate phosphoribohydrolase activity, and Zinc finger protein WIP
GQ55_9G019300, GQ55_9G202400, GQ55_3G007000, GQ55_6G245900, GQ55_6G259000, GQ55_3G147600 -> Mixed, incl. N6-(Delta2-isopentenyl)-adenosine 5-monophosphate phosphoribohydrolase activity, and Zinc finger protein WIP
GQ55_8G232100, GQ55_6G072300, GQ55_6G258700, GQ55_2G017100, GQ55_1G077500 -> BTB/POZ and MATH domain-containing protein 1-6, and Zinc finger C2H2 superfamily
GQ55_9G232800, GQ55_6G073400, GQ55_6G243100, GQ55_2G272600, GQ55_2G285600 -> Mixed, incl. Negative regulation of response to salt stress, and Calcium-dependent protein kinase activity
